Alpha-ribazole biosynthesis in Zhongshania aliphaticivorans

Class: Nucleoside biosynthesis. Proteins placed by automatic annotation (unreviewed entries).

Sub-pathway: alpha-ribazole from 5,6-dimethylbenzimidazole
Step 1 of 2: nicotinate-nucleotide--dimethylbenzimidazole phosphoribosyltransferase (EC 2.4.2.21). Genes: cobT (IHBHHGIJ_00484, A0A5S9N2T9)
  5,6-dimethylbenzimidazole + nicotinate beta-D-ribonucleotide = alpha-ribazole 5'-phosphate + nicotinate + H(+) [RHEA:11196]
